Organism: Physcomitrium patens
Source: MapMan bin assignment (MapMan store resource 542)

Genes assigned to this bin (1):
- pp3c16_25190v3.1

MapMan bin: Multi-process regulation > calcium-dependent signalling > calmodulin lysine N-methyltransferase (CaMKMT)
Identifier: 27.8.7
Parent bin: Multi-process regulation > calcium-dependent signalling
